Bacterial chemotaxis - Leptospira mayottensis
KEGG pathway lmay02030
Organism: Leptospira mayottensis (Prokaryotes > Bacteria > Spirochaetota > Leptospira)
Projected from a reference pathway through KEGG orthologs, so not all of it need apply to this organism.
Class: Cellular Processes > Cell motility

## Interactions and regulation (reference wiring, genes placed by orthology)
* Key: -> activation, -| inhibition, => induced expression, =| repressed expression, --- binding, -+- dissociation, ..> indirect effect, -/- lost interaction, ... state change.
* DPV73_14945 [cheA]/DPV73_17050 [cheA] -> DPV73_06675 [cheY] group (DPV73_06675 [cheY], DPV73_12860 [cheY], DPV73_13735 [cheY], DPV73_14935 [cheY], DPV73_17040 [cheY]); DPV73_14965 [cheB]/DPV73_15375 [cheB]/DPV73_17045 [cheB] (phosphorylation)
* DPV73_14965 [cheB]/DPV73_15375 [cheB]/DPV73_17045 [cheB] -> DPV73_01645 [mcp] group (DPV73_01645 [mcp], DPV73_02395 [mcp], DPV73_02400 [mcp], DPV73_11900 [mcp], DPV73_14950 [mcp], DPV73_16140 [mcp], DPV73_16610 [mcp], DPV73_17780 [mcp]); DPV73_05275 [aer] (demethylation, inhibition)
* DPV73_05275 [aer] -> the complex of DPV73_14955 [cheW]/DPV73_16195 [cheW]/DPV73_17055 [cheW] + DPV73_14945 [cheA]/DPV73_17050 [cheA]
* DPV73_01645 [mcp] group -> the complex of DPV73_14955 [cheW]/DPV73_16195 [cheW]/DPV73_17055 [cheW] + DPV73_14945 [cheA]/DPV73_17050 [cheA]
* DPV73_06675 [cheY] group ..> the complex of fliN + DPV73_13395 [fliM] + fliG/DPV73_05365 [fliG]/DPV73_11825 [fliG]
* the complex of fliN + DPV73_13395 [fliM] + fliG/DPV73_05365 [fliG]/DPV73_11825 [fliG] ..> the complex of DPV73_03520 [motA]/DPV73_08135 [motA] + DPV73_03515 [motB]/DPV73_06630 [motB]
* DPV73_14960 [cheD]/DPV73_18560 [cheD] -> DPV73_01645 [mcp] group; DPV73_05275 [aer]
* DPV73_02720 [cheR]/DPV73_15380 [cheR] -> DPV73_01645 [mcp] group; DPV73_05275 [aer] (methylation, inhibition)
* DPV73_15100 [cheX] -| DPV73_06675 [cheY] group (dephosphorylation)
* fliN -| DPV73_06675 [cheY] group (dephosphorylation)

## Genes
* DPV73_01645: methyl-accepting chemotaxis protein [K03406]
* DPV73_02395: methyl-accepting chemotaxis protein [K03406]
* DPV73_02400: methyl-accepting chemotaxis protein [K03406]
* DPV73_11900: methyl-accepting chemotaxis protein [K03406]
* DPV73_14950: methyl-accepting chemotaxis protein [K03406]
* DPV73_16140: methyl-accepting chemotaxis protein [K03406]
* DPV73_16610: methyl-accepting chemotaxis protein [K03406]
* DPV73_17780: methyl-accepting chemotaxis protein [K03406]
* DPV73_05275: chemotaxis protein [K03776]
* DPV73_14945: chemotaxis protein CheA [K03407; EC 2.7.13.3]
* DPV73_17050: chemotaxis protein CheA [K03407; EC 2.7.13.3]
* DPV73_14955: chemotaxis protein CheW [K03408]
* DPV73_16195: chemotaxis protein CheW [K03408]
* DPV73_17055: chemotaxis protein CheW [K03408]
* DPV73_06675: response regulator [K03413]
* DPV73_12860: response regulator [K03413]
* DPV73_13735: response regulator [K03413]
* DPV73_14935: response regulator [K03413]
* DPV73_17040: response regulator [K03413]
* DPV73_15100: chemotaxis protein CheX [K03409]
* DPV73_14965: chemotaxis response regulator protein-glutamate methylesterase [K03412; EC 3.1.1.61, 3.5.1.44]
* DPV73_15375: chemotaxis protein CheB [K03412; EC 3.1.1.61, 3.5.1.44]
* DPV73_17045: chemotaxis response regulator protein-glutamate methylesterase [K03412; EC 3.1.1.61, 3.5.1.44]
* DPV73_14960: chemotaxis protein CheD [K03411; EC 3.5.1.44]
* DPV73_18560: chemotaxis protein CheD [K03411; EC 3.5.1.44]
* DPV73_02720: protein-glutamate O-methyltransferase CheR [K00575; EC 2.1.1.80]
* DPV73_15380: protein-glutamate O-methyltransferase CheR [K00575; EC 2.1.1.80]
* DPV73_05365: flagellar motor switch protein FliG [K02410]
* DPV73_11825: endoflagellar motor switch protein [K02410]
* fliG (DPV73_13165): flagellar motor switch protein FliG [K02410]
* DPV73_13395: flagellar motor switch protein FliM [K02416]
* fliN (DPV73_12335): flagellar motor switch protein FliN [K02417]
* fliN (DPV73_13345): flagellar motor switch protein FliN [K02417]
* DPV73_03520: motility protein A [K02556]
* DPV73_08135: endoflagellar motor protein [K02556]
* DPV73_03515: flagellar motor protein MotB [K02557]
* DPV73_06630: endoflagellar motor protein [K02557]
